Organism: Cucumis sativus
Source: MapMan bin assignment (MapMan store resource 536)

Genes assigned to this bin (2):
- csav3_2g011330
- csav3_7g006910

MapMan bin: Vesicle trafficking > multi-pathway trafficking regulation > vesicle tethering > RAB-GTPase membrane association > RAB-GTPase GDP-dissociation inhibitor (RAB-GDI)
Identifier: 22.5.2.4.2
Parent bin: Vesicle trafficking > multi-pathway trafficking regulation > vesicle tethering > RAB-GTPase membrane association
